A KEGG organism pathway
Organism: Candidatus Endoriftia persephonae (Prokaryotes > Bacteria > other Gammaproteobacteria > Endoriftia)
Genes are placed on KEGG's reference pathway by orthology. The organism may not use every step.
Only part of this genome's gene assignments is listed here.

[Reaction sequence 1 (genes listed for only part of it)]
Step 1: GTP => Formamidopyrimidine nucleoside triphosphate. GTP + H2O <=> Formamidopyrimidine nucleoside triphosphate (R00428, EC 3.5.4.16). Catalysed by GTP cyclohydrolase IB: folE2 (L0Y14_06410).
Step 2: Formamidopyrimidine nucleoside triphosphate => 2,5-Diaminopyrimidine nucleoside triphosphate. Formamidopyrimidine nucleoside triphosphate + H2O <=> 2,5-Diaminopyrimidine nucleoside triphosphate + Formate (R05046, EC 3.5.4.16). Catalysed by GTP cyclohydrolase IB: folE2.
Step 3: 2,5-Diaminopyrimidine nucleoside triphosphate <=> 2,5-Diamino-6-(5'-triphosphoryl-3',4'-trihydroxy-2'-oxopentyl)-amino-4-oxopyrimidine (R05048, EC 3.5.4.16). Catalysed by GTP cyclohydrolase IB: folE2.
Step 4: 2,5-Diamino-6-(5'-triphosphoryl-3',4'-trihydroxy-2'-oxopentyl)-amino-4-oxopyrimidine => 7,8-Dihydroneopterin 3'-triphosphate. 7,8-Dihydroneopterin 3'-triphosphate + H2O <=> 2,5-Diamino-6-(5'-triphosphoryl-3',4'-trihydroxy-2'-oxopentyl)-amino-4-oxopyrimidine (R04639, EC 3.5.4.16). Catalysed by GTP cyclohydrolase IB: folE2.
Step 5: 7,8-Dihydroneopterin 3'-triphosphate => Dihydroneopterin phosphate. 7,8-Dihydroneopterin 3'-triphosphate + H2O <=> Dihydroneopterin phosphate + Diphosphate (R04638, EC 3.6.1.67). Catalysed by dihydroneopterin triphosphate diphosphatase: nudB (L0Y14_09715).
Step 6: Dihydroneopterin phosphate => 7,8-Dihydroneopterin. Reaction R04621.
Step 7: 7,8-Dihydroneopterin => 6-(Hydroxymethyl)-7,8-dihydropterin. 7,8-Dihydroneopterin <=> Glycolaldehyde + 6-(Hydroxymethyl)-7,8-dihydropterin (R03504, EC 4.1.2.25). Catalysed by 7,8-dihydroneopterin aldolase/epimerase/oxygenase: folB (L0Y14_11610).
Step 8: 6-(Hydroxymethyl)-7,8-dihydropterin => 6-Hydroxymethyl-7,8-dihydropterin diphosphate. ATP + 6-(Hydroxymethyl)-7,8-dihydropterin <=> AMP + 6-Hydroxymethyl-7,8-dihydropterin diphosphate (R03503, EC 2.7.6.3). Catalysed by 2-amino-4-hydroxy-6-hydroxymethyldihydropteridine diphosphokinase: folK (L0Y14_11170), folK (L0Y14_11605).
Step 9: From the product of step 7: 6-(Hydroxymethyl)-7,8-dihydropterin => Dihydropteroate. 6-(Hydroxymethyl)-7,8-dihydropterin + 4-Aminobenzoate <=> Dihydropteroate + H2O (R03066, EC 2.5.1.15). Catalysed by dihydropteroate synthase: folP (L0Y14_04975).
Step 10: From the product of step 8: 6-Hydroxymethyl-7,8-dihydropterin diphosphate => Dihydropteroate. 6-Hydroxymethyl-7,8-dihydropterin diphosphate + 4-Aminobenzoate <=> Diphosphate + Dihydropteroate (R03067, EC 2.5.1.15). Catalysed by dihydropteroate synthase: folP.
Step 11: Dihydropteroate => Dihydrofolate. ATP + Dihydropteroate + L-Glutamate <=> ADP + Orthophosphate + Dihydrofolate (R02237, EC 6.3.2.12, 6.3.2.17). Catalysed by dihydrofolate synthase / folylpolyglutamate synthase: folC (L0Y14_10345).
Step 12: Dihydrofolate <=> Tetrahydrofolate. Tetrahydrofolate + NAD+ <=> Dihydrofolate + NADH + H+ (R00936, EC 1.5.1.3). Catalysed by dihydrofolate reductase: folA (L0Y14_15325). Alternatively: Tetrahydrofolate + NADP+ <=> Dihydrofolate + NADPH + H+ (R00939, EC 1.5.1.3). Catalysed by dihydrofolate reductase: folA.

[Reaction sequence 2 (genes listed for only part of it)]
Step 1: GTP => Formamidopyrimidine nucleoside triphosphate. Reaction R00428 (folE2), as in step 1 of reaction sequence 1.
Step 2: Formamidopyrimidine nucleoside triphosphate => 2,5-Diaminopyrimidine nucleoside triphosphate. Reaction R05046 (folE2), as in step 2 of reaction sequence 1.
Step 3: 2,5-Diaminopyrimidine nucleoside triphosphate => 2,5-Diamino-6-(5'-triphosphoryl-3',4'-trihydroxy-2'-oxopentyl)-amino-4-oxopyrimidine. Reaction R05048 (folE2), as in step 3 of reaction sequence 1.
Step 4: 2,5-Diamino-6-(5'-triphosphoryl-3',4'-trihydroxy-2'-oxopentyl)-amino-4-oxopyrimidine => 7,8-Dihydroneopterin 3'-triphosphate. Reaction R04639 (folE2), as in step 4 of reaction sequence 1.
Step 5: 7,8-Dihydroneopterin 3'-triphosphate => 6-Carboxy-5,6,7,8-tetrahydropterin. Reaction R09959.
Step 6: 6-Carboxy-5,6,7,8-tetrahydropterin => 7-Carboxy-7-carbaguanine. 6-Carboxy-5,6,7,8-tetrahydropterin <=> 7-Carboxy-7-carbaguanine + Ammonia (R10002, EC 4.3.99.3). Catalysed by 7-carboxy-7-deazaguanine synthase: queE (L0Y14_10225).
Step 7: 7-Carboxy-7-carbaguanine => 7-Cyano-7-carbaguanine. 2 ATP + Ammonia + 7-Carboxy-7-carbaguanine <=> 2 AMP + 2 Diphosphate + 7-Cyano-7-carbaguanine (R09978, EC 6.3.4.20). Catalysed by 7-cyano-7-deazaguanine synthase: queC (L0Y14_10220).
Step 8: 7-Cyano-7-carbaguanine => 7-Aminomethyl-7-carbaguanine. 7-Aminomethyl-7-carbaguanine + 2 NADP+ <=> 7-Cyano-7-carbaguanine + 2 NADPH + 2 H+ (R07605, EC 1.7.1.13). Catalysed by 7-cyano-7-deazaguanine reductase: queF (L0Y14_07770).

[Reaction sequence 3 (genes listed for only part of it)]
Step 1: GTP => (8S)-3',8-Cyclo-7,8-dihydroguanosine 5'-triphosphate. GTP + S-Adenosyl-L-methionine + Reduced acceptor <=> (8S)-3',8-Cyclo-7,8-dihydroguanosine 5'-triphosphate + 5'-Deoxyadenosine + L-Methionine + Acceptor (R09394, EC 4.1.99.22). Catalysed by GTP 3',8-cyclase: moaA (L0Y14_06920).
Step 2: (8S)-3',8-Cyclo-7,8-dihydroguanosine 5'-triphosphate => Precursor Z. (8S)-3',8-Cyclo-7,8-dihydroguanosine 5'-triphosphate + H2O <=> Precursor Z + Diphosphate (R11372, EC 4.6.1.17). Catalysed by cyclic pyranopterin monophosphate synthase: moaC (L0Y14_00455).
Step 3: Precursor Z => Molybdopterin. Precursor Z + 2 Thiocarboxy-[sulfur-carrier protein] <=> Molybdopterin + 2 Sulfur-carrier protein (R09395, EC 2.8.1.12). Catalysed by molybdopterin synthase catalytic subunit: moaE (L0Y14_15350).
Step 4: Molybdopterin => Adenylated molybdopterin. ATP + Molybdopterin <=> Diphosphate + Adenylated molybdopterin (R09726, EC 2.7.7.75). Catalysed by molybdopterin adenylyltransferase: moaB (L0Y14_15365).
Step 5: Adenylated molybdopterin => Molybdoenzyme molybdenum cofactor. Reaction R09735.

[Further reactions]
- GTP => 2,5-Diamino-6-(5-phospho-D-ribosylamino)pyrimidin-4(3H)-one. GTP + 4 H2O <=> Formate + 2,5-Diamino-6-(5-phospho-D-ribosylamino)pyrimidin-4(3H)-one + 2 Orthophosphate (R00425, EC 3.5.4.25). Catalysed by 3,4-dihydroxy 2-butanone 4-phosphate synthase / GTP cyclohydrolase II: L0Y14_06380.
- 7,8-Dihydroneopterin => 7,8-Dihydroxanthopterin. 7,8-Dihydroneopterin + Oxygen <=> 7,8-Dihydroxanthopterin + Formate + Glycolaldehyde (R11037, EC 1.13.11.81). Catalysed by 7,8-dihydroneopterin aldolase/epimerase/oxygenase: folB.
- 7,8-Dihydroneopterin <=> 7,8-Dihydromonapterin (R11073, EC 5.1.99.8). Catalysed by 7,8-dihydroneopterin aldolase/epimerase/oxygenase: folB.
- Dihydrofolate <=> Folate. Dihydrofolate + NAD+ <=> Folate + NADH + H+ (R02235, EC 1.5.1.3). Catalysed by dihydrofolate reductase: folA.
- Folate => Tetrahydrofolate. Tetrahydrofolate + 2 NAD+ <=> Folate + 2 NADH + 2 H+ (R00937, EC 1.5.1.3). Catalysed by dihydrofolate reductase: folA.
- Tetrahydrofolate <=> THF-L-glutamate. ATP + Tetrahydrofolate + L-Glutamate <=> ADP + Orthophosphate + THF-L-glutamate (R00942, EC 6.3.2.17). Catalysed by dihydrofolate synthase / folylpolyglutamate synthase: folC.
- Folate => Tetrahydrofolate. Tetrahydrofolate + 2 NADP+ <=> Folate + 2 NADPH + 2 H+ (R00940, EC 1.5.1.3). Catalysed by dihydrofolate reductase: folA.
- Dihydrofolate <=> Folate. Dihydrofolate + NADP+ <=> Folate + NADPH + H+ (R02236, EC 1.5.1.3). Catalysed by dihydrofolate reductase: folA.
- 4a-Hydroxytetrahydrobiopterin => Dihydrobiopterin. 4a-Hydroxytetrahydrobiopterin <=> Dihydrobiopterin + H2O (R04734, EC 4.2.1.96). Catalysed by 4a-hydroxytetrahydrobiopterin dehydratase: L0Y14_00910.
- 7,8-Dihydrobiopterin => Tetrahydrobiopterin. Tetrahydrobiopterin + NADP+ <=> 7,8-Dihydrobiopterin + NADPH + H+ (R11765, EC 1.5.1.3). Catalysed by dihydrofolate reductase: folA.
- Molybdoenzyme molybdenum cofactor => Guanylyl molybdenum cofactor. Molybdoenzyme molybdenum cofactor + GTP <=> Guanylyl molybdenum cofactor + Diphosphate (R11581, EC 2.7.7.77). Catalysed by molybdenum cofactor guanylyltransferase: mobA (L0Y14_08360).
- Chorismate => 4-Amino-4-deoxychorismate. Chorismate + L-Glutamine <=> 4-Amino-4-deoxychorismate + L-Glutamate (R01716, EC 2.6.1.85). Catalysed by para-aminobenzoate synthetase component I: pabB (L0Y14_10045).
- 4-Amino-4-deoxychorismate => 4-Aminobenzoate. 4-Amino-4-deoxychorismate <=> 4-Aminobenzoate + Pyruvate (R05553, EC 4.1.3.38). Catalysed by 4-amino-4-deoxychorismate lyase: pabC (L0Y14_07340).
- THF-polyglutamate <=> THF-polyglutamate. ATP + THF-polyglutamate(n) + L-Glutamate <=> ADP + Orthophosphate + THF-polyglutamate(n+1) (R04241, EC 6.3.2.17). Catalysed by dihydrofolate synthase / folylpolyglutamate synthase: folC.

This pathway is Folate biosynthesis - Candidatus Endoriftia persephonae.
KEGG pathway eps00790
Class: Metabolism > Metabolism of cofactors and vitamins

[Modules complete in this genome]
- Tetrahydrofolate biosynthesis, GTP => THF (M00126)
